One subsystem of 2127028.3 (emmamglass/ProbioticsAndWomensHealth), a genome-scale metabolic model of Candidatus Ornithobacterium hominis: 8 reactions and 5 genes.
The model file names no subsystems; reactions are grouped by the subsystem or pathway that their identifiers have in BiGG, VMH, KEGG or MetaCyc, so a group may be only a fragment of its pathway.
Identifiers like rhj:HZY79_12550 are KEGG genes, often of other species, which seem to stand in for this genome's matching genes.

reaction | equation | compartment | EC | gene rule | PMID
NAD-dependent threonine 4-phosphate dehydrogenase | 4-(Phosphonooxy)-threonine + NAD <-> 2-Amino-3-oxo-4-phosphonooxybutyrate + NADH + H+ | cytosol | 1.1.1.262 | rhj:HZY79_12550 or run:DR864_06350 | -
rxn05116 | H+ + 2-Amino-3-oxo-4-phosphonooxybutyrate -> 3-Amino-2-oxopropyl phosphate + CO2 | cytosol | - | rhj:HZY79_12550 or run:DR864_06350 | -
pyridoxine 5'-phosphate synthase | 3-Amino-2-oxopropyl phosphate + 1-deoxy-D-xylulose5-phosphate -> 2 H2O + Phosphate + H+ + Pyridoxine phosphate | cytosol | 2.6.99.2 | orh:Ornrh_0934 | -
1.4.3.5 (Plastidal) | Pyridoxine phosphate + O2 -> Pyridoxal phosphate + H2O2 | cytosol | 1.4.3.5 | orh:Ornrh_1498 | -
1.4.3.5 (Plastidal) | Pyridoxamine phosphate + H2O + O2 -> NH3 + Pyridoxal phosphate + H2O2 | cytosol | 1.4.3.5 | orh:Ornrh_1498 | -
Pyridoxine:oxygen oxidoreductase (deaminating) | Pyridoxol + O2 -> Pyridoxal + H2O2 | cytosol | 1.1.3.12, 1.4.3.5 | orh:Ornrh_1498 | -
Pyridoxamine:oxygen oxidoreductase (deaminating) | PM + H2O + O2 -> NH3 + H2O2 + Pyridoxal | cytosol | 1.4.3.5 | orh:Ornrh_1498 | -
O-Phospho-4-hydroxy-L-threonine:2-oxoglutarate aminotransferase | 4-(Phosphonooxy)-threonine + 2-Oxoglutarate <-> 2-Oxo-3-hydroxy-4-phosphobutanoate + L-Glutamate | cytosol | 2.6.1.52 | orh:Ornrh_0175 | -

Subsystem: Vitamin B6 metabolism